Growth hormone synthesis, secretion and action - Vulpes vulpes (red fox)
KEGG pathway vvp04935
Organism: Vulpes vulpes (red fox) (Eukaryotes > Animals > Mammals > Carnivora)
Genes are placed on KEGG's reference pathway by orthology. The organism may not use every step.
Class: Organismal Systems > Endocrine system

Interactions and regulation (reference wiring, genes placed by orthology):
- GHRH activates GHRHR.
- GHRHR activates GNAS/112932169 [GNAS].
- GNAS/112932169 [GNAS] activates ADCY1 group (ADCY1, ADCY2, ADCY3, ADCY4, ADCY5, ADCY6, ADCY7, ADCY8, ADCY9, ADCY10, 112914158 [ADCY10]).
- ADCY1 group activates 3',5'-Cyclic AMP.
- 3',5'-Cyclic AMP activates PRKACA/PRKACB.
- PRKACA/PRKACB activates CREB1 group (CREB1, ATF2, ATF4, CREB3L2, CREB3L4, CREB3L1, CREB3, CREB3L3, CREB5, ATF6B) by phosphorylation.
- PRKACA/PRKACB indirectly activates CACNA1S group (CACNA1S, CACNA1C, CACNA1D, CACNA1F).
- CREB1 group induces expression of POU1F1 and FOS.
- FOS induces expression of 112920600 [GH].
- POU1F1 induces expression of 112920600 [GH].
- SST activates SSTR1 group (SSTR1, SSTR2, SSTR3, SSTR5).
- SSTR1 group activates GNAI2/GNAI3/GNAI1.
- GNAI2/GNAI3/GNAI1 inhibits ADCY1 group.
- GHRL activates GHSR.
- GHSR activates GNA11/112922087 [GNAQ].
- GHSR binds MRAP2.
- GNA11/112922087 [GNAQ] activates PLCB2 group (PLCB2, PLCB3, PLCB4, PLCB1).
- PLCB2 group activates Diacylglycerol and D-myo-Inositol 1,4,5-trisphosphate.
- Diacylglycerol activates PRKCA/PRKCB/PRKCG.
- D-myo-Inositol 1,4,5-trisphosphate activates ITPR1/ITPR2/ITPR3.
- Calcium cation activates PRKCA/PRKCB/PRKCG.
- PRKCA/PRKCB/PRKCG activates CACNA1S group.
- 112920600 [GH] activates GHR.
- GHR activates JAK2.
- JAK2 activates PLCG1/PLCG2/112911890 [PLCG2], SHC1 group (SHC1, SHC2, SHC3, SHC4), STAT1 group (STAT1, STAT3, STAT5B, 112910775 [STAT5A]), IRS1/IRS2/IRS4 and PTK2.
- PLCG1/PLCG2/112911890 [PLCG2] activates Diacylglycerol and D-myo-Inositol 1,4,5-trisphosphate.
- SHC1 group activates GRB2.
- GRB2 activates SOS2/SOS1.
- SOS2/SOS1 activates HRAS/KRAS/NRAS.
- HRAS/KRAS/NRAS activates RAF1.
- RAF1 activates MAP2K2 by phosphorylation.
- MAP2K2 activates MAPK1/MAPK3 by phosphorylation.
- MAPK1/MAPK3 induces expression of IGF1, JUNB, SOCS1/SOCS2/SOCS3, IGFALS and FOS.
- IRS1/IRS2/IRS4 activates PIK3R2 group (PIK3R2, PIK3R3, PIK3R1, PIK3CD, PIK3CA, PIK3CB).
- PIK3R2 group activates AKT3/AKT2/AKT1.
- AKT3/AKT2/AKT1 inhibits GSK3B.
- AKT3/AKT2/AKT1 indirectly activates MTOR.
- MTOR induces expression of IGF1, JUNB, SOCS1/SOCS2/SOCS3, IGFALS and FOS.
- GSK3B represses expression of IGF1, JUNB, SOCS1/SOCS2/SOCS3, IGFALS and FOS.
- STAT1 group induces expression of IGF1, JUNB, SOCS1/SOCS2/SOCS3, IGFALS and FOS.
- PTK2 activates BCAR1 and CRKL/CRK.
- CRKL/CRK activates MAP3K1.
- MAP3K1 activates MAP2K3/MAP2K4/MAP2K6 by phosphorylation.
- MAP2K3/MAP2K4/MAP2K6 activates MAPK9/MAPK8/MAPK10 and MAPK14 group (MAPK14, MAPK13, MAPK12, MAPK11) by phosphorylation.
- BCAR1 activates MAP3K1.

Genes:
- PIK3CD (112924665): phosphatidylinositol 4,5-bisphosphate 3-kinase catalytic subunit delta isoform [K00922; EC 2.7.1.153]
- PIK3CA (112926217): phosphatidylinositol 4,5-bisphosphate 3-kinase catalytic subunit alpha isoform [K00922; EC 2.7.1.153]
- PIK3CB (112934961): phosphatidylinositol 4,5-bisphosphate 3-kinase catalytic subunit beta isoform [K00922; EC 2.7.1.153]
- PLCG1 (112928123): 1-phosphatidylinositol 4,5-bisphosphate phosphodiesterase gamma-1 isoform X1 [K01116; EC 3.1.4.11]
- PIK3R2 (112913170): phosphatidylinositol 3-kinase regulatory subunit beta [K02649]
- PIK3R3 (112914774): phosphatidylinositol 3-kinase regulatory subunit gamma isoform X1 [K02649]
- PIK3R1 (112935820): phosphatidylinositol 3-kinase regulatory subunit alpha isoform X1 [K02649]
- PRKCA (112920728): protein kinase C alpha type [K02677; EC 2.7.11.13]
- HRAS (112914428): GTPase HRas isoform X1 [K02833]
- GSK3B (112913469): glycogen synthase kinase-3 beta isoform X1 [K03083; EC 2.7.11.26]
- SOS2 (112921310): son of sevenless homolog 2 [K03099]
- SOS1 (112935267): son of sevenless homolog 1 isoform X1 [K03099]
- SSTR1 (112935340): somatostatin receptor type 1 isoform X1 [K04217]
- SSTR2 (112920756): somatostatin receptor type 2 isoform X1 [K04218]
- SSTR3 (112929104): somatostatin receptor type 3 [K04219]
- SSTR5 (112909122): somatostatin receptor type 5 [K04221]
- GHSR (112926676): growth hormone secretagogue receptor type 1 [K04284]
- PRKACA (112908063): cAMP-dependent protein kinase catalytic subunit alpha [K04345; EC 2.7.11.11]
- PRKACB (112924478): cAMP-dependent protein kinase catalytic subunit beta isoform X1 [K04345; EC 2.7.11.11]
- GRB2 (112920790): growth factor receptor-bound protein 2 [K04364]
- RAF1 (112933694): RAF proto-oncogene serine/threonine-protein kinase isoform X1 [K04366; EC 2.7.11.1]
- MAP2K2 (112935545): dual specificity mitogen-activated protein kinase kinase 2 [K04369; EC 2.7.12.2]
- MAPK1 (112907501): mitogen-activated protein kinase 1 [K04371; EC 2.7.11.24]
- MAPK3 (112929340): mitogen-activated protein kinase 3 [K04371; EC 2.7.11.24]
- ATF4 (112934037): cyclic AMP-dependent transcription factor ATF-4 [K04374]
- FOS (112927292): proto-oncogene c-Fos [K04379]
- MAP3K1 (112935233): mitogen-activated protein kinase kinase kinase 1 [K04416; EC 2.7.11.25]
- MAP2K4 (112924907): dual specificity mitogen-activated protein kinase kinase 4 [K04430; EC 2.7.12.2]
- MAP2K3 (112924977): dual specificity mitogen-activated protein kinase kinase 3 [K04432; EC 2.7.12.2]
- MAP2K6 (112920749): dual specificity mitogen-activated protein kinase kinase 6 isoform X1 [K04433; EC 2.7.12.2]
- CRKL (112907448): crk-like protein [K04438]
- CRK (112933059): adapter molecule crk isoform X1 [K04438]
- MAPK9 (112911881): mitogen-activated protein kinase 9 isoform X1 [K04440; EC 2.7.11.24]
- MAPK8 (112913098): mitogen-activated protein kinase 8 isoform X1 [K04440; EC 2.7.11.24]
- MAPK10 (112919676): mitogen-activated protein kinase 10 isoform X1 [K04440; EC 2.7.11.24]
- MAPK14 (112913931): mitogen-activated protein kinase 14 isoform X1 [K04441; EC 2.7.11.24]
- MAPK13 (112913932): mitogen-activated protein kinase 13 isoform X1 [K04441; EC 2.7.11.24]
- MAPK12 (112935862): mitogen-activated protein kinase 12 [K04441; EC 2.7.11.24]
- MAPK11 (112935863): mitogen-activated protein kinase 11 [K04441; EC 2.7.11.24]
- JAK2 (112922148): tyrosine-protein kinase JAK2 isoform X1 [K04447; EC 2.7.10.2]
- ATF2 (112916383): cyclic AMP-dependent transcription factor ATF-2 isoform X1 [K04450]
- AKT3 (112923528): RAC-gamma serine/threonine-protein kinase isoform X1 [K04456; EC 2.7.11.1]
- AKT2 (112928376): RAC-beta serine/threonine-protein kinase [K04456; EC 2.7.11.1]
- AKT1 (112930303): RAC-alpha serine/threonine-protein kinase isoform X1 [K04456; EC 2.7.11.1]
- CREBBP (112923265): CREB-binding protein isoform X1 [K04498; EC 2.3.1.48]
- EP300 (112934069): histone acetyltransferase p300 isoform X1 [K04498; EC 2.3.1.48]
- GHRHR (112935406): growth hormone-releasing hormone receptor [K04584]
- GNAI2 (112911158): guanine nucleotide-binding protein G(i) subunit alpha-2 isoform X1 [K04630]
- GNAI3 (112918267): guanine nucleotide-binding protein G(k) subunit alpha [K04630]
- GNAI1 (112925393): guanine nucleotide-binding protein G(i) subunit alpha-1 isoform X1 [K04630]
- GNAS (112932168): guanine nucleotide-binding protein G(s) subunit alpha isoforms XLas isoform X1 [K04632]
- 112932169: neuroendocrine secretory protein 55 [K04632]
- 112922087: guanine nucleotide-binding protein G(q) subunit alpha [K04634]
- GNA11 (112935541): guanine nucleotide-binding protein subunit alpha-11 [K04635]
- STAT3 (112910741): signal transducer and activator of transcription 3 [K04692]
- SOCS1 (112923240): suppressor of cytokine signaling 1 [K04694]
- SOCS2 (112914913): suppressor of cytokine signaling 2 isoform X1 [K04695]
- SOCS3 (112920856): suppressor of cytokine signaling 3 [K04696]
- CACNA1C (112917426): voltage-dependent L-type calcium channel subunit alpha-1C isoform X1 [K04850]
- CACNA1D (112910069): voltage-dependent L-type calcium channel subunit alpha-1D isoform X1 [K04851]
- CACNA1F (112907237): voltage-dependent L-type calcium channel subunit alpha-1F isoform X1 [K04853]
- CACNA1S (112934538): voltage-dependent L-type calcium channel subunit alpha-1S [K04857]
- ITPR1 (112913302): inositol 1,4,5-trisphosphate receptor type 1 [K04958]
- ITPR2 (112917203): inositol 1,4,5-trisphosphate receptor type 2 [K04959]
- ITPR3 (112913900): inositol 1,4,5-trisphosphate receptor type 3 isoform X1 [K04960]
- GHR (112933508): growth hormone receptor [K05080]
- SST (112926191): somatostatin [K05237]
- GHRL (112933719): appetite-regulating hormone isoform X1 [K05254]
- GHRH (112928173): somatoliberin [K05260]
- 112920600: somatotropin [K05438]
- IGF1 (112930717): insulin-like growth factor I isoform X1 [K05459]
- PTK2 (112909230): focal adhesion kinase 1 isoform X1 [K05725; EC 2.7.10.2]
- BCAR1 (112915672): breast cancer anti-estrogen resistance protein 1 isoform X1 [K05726]
- PLCB2 (112919942): 1-phosphatidylinositol 4,5-bisphosphate phosphodiesterase beta-2 isoform X1 [K05858; EC 3.1.4.11]
- PLCB3 (112924037): 1-phosphatidylinositol 4,5-bisphosphate phosphodiesterase beta-3 [K05858; EC 3.1.4.11]
- PLCB4 (112930053): 1-phosphatidylinositol 4,5-bisphosphate phosphodiesterase beta-4 isoform X1 [K05858; EC 3.1.4.11]
- PLCB1 (112930054): 1-phosphatidylinositol 4,5-bisphosphate phosphodiesterase beta-1 isoform X1 [K05858; EC 3.1.4.11]
- 112911890: 1-phosphatidylinositol 4,5-bisphosphate phosphodiesterase gamma-2-like [K05859; EC 3.1.4.11]
- PLCG2 (112912331): 1-phosphatidylinositol 4,5-bisphosphate phosphodiesterase gamma-2 [K05859; EC 3.1.4.11]
- CREB1 (112922611): cyclic AMP-responsive element-binding protein 1 isoform X1 [K05870]
- SHC1 (112918897): SHC-transforming protein 1 isoform X1 [K06279]
- IRS2 (112927496): LOW QUALITY PROTEIN: insulin receptor substrate 2 [K07187]
- MTOR (112929738): serine/threonine-protein kinase mTOR [K07203; EC 2.7.11.1]
- KRAS (112917213): GTPase KRas isoform X1 [K07827]
- NRAS (112916766): GTPase NRas [K07828]
- ADCY1 (112911455): adenylate cyclase type 1 [K08041; EC 4.6.1.1]
- ADCY2 (112934273): adenylate cyclase type 2 [K08042; EC 4.6.1.1]
- ADCY3 (112908545): adenylate cyclase type 3 [K08043; EC 4.6.1.1]
- ADCY4 (112926558): adenylate cyclase type 4 isoform X1 [K08044; EC 4.6.1.1]
- ADCY5 (112913504): adenylate cyclase type 5 [K08045; EC 4.6.1.1]
- ADCY6 (112921089): adenylate cyclase type 6 [K08046; EC 4.6.1.1]
- ADCY7 (112929565): adenylate cyclase type 7 [K08047; EC 4.6.1.1]
- ADCY8 (112915982): adenylate cyclase type 8 isoform X1 [K08048; EC 4.6.1.1]
- ADCY9 (112923266): adenylate cyclase type 9 [K08049; EC 4.6.1.1]
- JUNB (112908154): transcription factor jun-B [K09028]
- CREB5 (112915694): cyclic AMP-responsive element-binding protein 5 [K09047]
- CREB3L2 (112908881): cyclic AMP-responsive element-binding protein 3-like protein 2 [K09048]
- CREB3L4 (112918871): cyclic AMP-responsive element-binding protein 3-like protein 4 isoform X1 [K09048]
- CREB3L1 (112924095): cyclic AMP-responsive element-binding protein 3-like protein 1 [K09048]
- CREB3 (112930843): cyclic AMP-responsive element-binding protein 3 isoform X1 [K09048]
- CREB3L3 (112935546): cyclic AMP-responsive element-binding protein 3-like protein 3 [K09048]
- ATF6B (112913633): cyclic AMP-dependent transcription factor ATF-6 beta isoform X1 [K09049]
- POU1F1 (112910197): POU domain transcription factor, class 1 [K09363]
- STAT1 (112922923): signal transducer and activator of transcription 1-alpha/beta isoform X1 [K11220]
- 112910775: signal transducer and activator of transcription 5A [K11223]
- STAT5B (112910740): signal transducer and activator of transcription 5B [K11224]
- 112914158: adenylate cyclase type 10-like [K11265; EC 4.6.1.1]
- ADCY10 (112923501): adenylate cyclase type 10 [K11265; EC 4.6.1.1]
- IRS1 (112925532): insulin receptor substrate 1 [K16172]
- IGFALS (112909075): insulin-like growth factor-binding protein complex acid labile subunit [K17256]
- IRS4 (112932035): LOW QUALITY PROTEIN: insulin receptor substrate 4 [K17446]
- SHC2 (112935467): SHC-transforming protein 2 isoform X1 [K17447]
- SHC3 (112908627): SHC-transforming protein 3 [K17448]
- SHC4 (112920045): SHC-transforming protein 4 [K17449]
- PRKCB (112908300): protein kinase C beta type isoform X1 [K19662; EC 2.7.11.13]
- PRKCG (112909321): protein kinase C gamma type isoform X1 [K19663; EC 2.7.11.13]
- MRAP2 (112926401): melanocortin-2 receptor accessory protein 2 [K25968]
